MapMan bin: protein > synthesis > ribosomal protein > prokaryotic > chloroplast > 50S subunit > L1
Species: Eucalyptus grandis
Database: MapMan bin assignment (MapMan 3, Phytozome 201)
Identifier: 29.2.1.1.1.2.1
Parent bin: protein > synthesis > ribosomal protein > prokaryotic > chloroplast > 50S subunit

Genes assigned to this bin (2):
- LOC104425006 (50S ribosomal protein L1)
- LOC104454616 (50S ribosomal protein L1, chloroplastic)
